One subsystem of EMBL GEMs Salinibacillus kushneri CGMCC 1 3566, a genome-scale metabolic model of Salinibacillus kushneri CGMCC 1 3566: 3 reactions and 3 genes.
The model file names no subsystems; reactions are grouped by the subsystem or pathway that their identifiers have in BiGG, VMH, KEGG or MetaCyc, so a group may be only a fragment of its pathway.

1. Deoxyadenosine kinase, EC 2.7.1.76
   ATP + Deoxyadenosine => ADP + DAMP + H+  (cytosol)
   Genes: WP_093132572.1

2. Deoxyguanosine kinase, EC 2.7.1.113, 2.7.1.145, 2.7.1.74
   ATP + Deoxyguanosine => ADP + DGMP + H+  (cytosol)
   Genes: WP_093132570.1

3. Nucleoside diphosphate kinase  ATPIDP, EC 2.7.4.6
   ATP + IDP => ADP + ITP  (cytosol)
   Genes: WP_093136734.1

Genes: WP_093132572.1, WP_093132570.1, WP_093136734.1

Subsystem: Purine metabolism